phaeogem Halopteris paniculata: cholesterol biosynthesis (diatoms)
Organism: Halopteris paniculata
5 reactions and 8 genes.

reaction | equation | compartment | EC | gene rule | PMID
cycloeucalenol lyase (cyclopropane-decyclizing) | 31-norcycloartenol => 4α,14α-dimethyl-5α-cholesta-8,24-dien-3β-ol | cytosol | - | H_paniculata_contig3490_9300_1 | -
sterol,NADPH:oxygen oxidoreductase (14-methyl cleaving) | 3 dioxygen + 3 a reduced [NADPH-hemoprotein reductase] + 4α,14α-dimethyl-5α-cholesta-8,24-dien-3β-ol => 4 H2O + 3 an oxidized [NADPH-hemoprotein reductase] + H+ + 4α-methyl-5α-cholesta-8,14,24-trien-3β-ol + formate | cytosol | - | H_paniculata_contig962_17318_1 | -
sterol,NADPH:oxygen oxidoreductase (14-methyl cleaving) | 4α-methyl-5α-cholesta-8,14,24-trien-3β-ol + NADPH + H+ => NADP+ + 4α-methyl-zymosterol | cytosol | - | (H_paniculata_contig12_1272_1) or (H_paniculata_contig3196_8602_1) | -
RXN-11887 | 5α-cholesta-7,24-dien-3β-ol + 2 a ferrocytochrome b5 + dioxygen + 2 H+ => 7-dehydrodesmosterol + 2 a ferricytochrome b5 + 2 H2O | cytosol | - | (H_paniculata_contig22956_6151_1) or (H_paniculata_contig892_16797_1) | -
RXN66-27 | 7-dehydrodesmosterol + NADPH + H+ => desmosterol + NADP+ | cytosol | - | (H_paniculata_contig25_6805_1) or (H_paniculata_contig104_270_1) | -